Pathway: Degradation of flavonoids - Subdoligranulum variabile
KEGG pathway svj00946
Organism: Subdoligranulum variabile (Prokaryotes > Bacteria > Clostridia > Subdoligranulum)
Derived from the reference map by orthology, which does not show that the pathway is active here.
Class: Metabolism > Biosynthesis of other secondary metabolites

Reactions
* Daidzin => Daidzein. Daidzin + H2O <=> Daidzein + beta-D-Glucose (R13051, EC 3.2.1.21). Catalysed by beta-glucosidase: NQ490_00115, NQ490_05660, NQ490_06520, NQ490_09115, NQ490_10320; beta-glucosidase: NQ490_00145.
* Genistin => Genistein. Genistin + H2O <=> Genistein + beta-D-Glucose (R13052, EC 3.2.1.21). Catalysed by beta-glucosidase: NQ490_00115, NQ490_05660, NQ490_06520, NQ490_09115, NQ490_10320; beta-glucosidase: NQ490_00145.
* Isoquercitrin => Quercetin. Isoquercitrin + H2O <=> Quercetin + beta-D-Glucose (R13065, EC 3.2.1.21). Catalysed by beta-glucosidase: NQ490_00115, NQ490_05660, NQ490_06520, NQ490_09115, NQ490_10320; beta-glucosidase: NQ490_00145.
* Naringenin 7-O-beta-D-glucoside => Naringenin. Naringenin 7-O-beta-D-glucoside + H2O <=> Naringenin + beta-D-Glucose (R13081, EC 3.2.1.21). Catalysed by beta-glucosidase: NQ490_00115, NQ490_05660, NQ490_06520, NQ490_09115, NQ490_10320; beta-glucosidase: NQ490_00145.
